A pathway in Bos taurus.

Interactions:
- METTL3 [nucleus] -- GGT6 [nucleus]
- mRNA leads to Ribosome (promoted by NOL9, YTHDF3; PMID 34853726)
- Adenosine leads to m6A {M} [nucleus]
- m6A {M} [nucleus] leads to Adenosine (promoted by FTO)
- H2/3/4 [nucleus] leads to H2/3/4 {A} [nucleus] (promoted by EP300 [nucleus], CREBBP [nucleus]; PMID 34772733)
- H2/3/4 [nucleus] leads to H2/3/4 {M} [nucleus] (promoted by EZH2 [nucleus])
- H2/3/4 {A} [nucleus] leads to H2/3/4 [nucleus] (promoted by (HDAC1, HDAC2))
- H2/3/4 {A} [nucleus] leads to pre-mRNA [nucleus] (Promotes transcription)
- pre-mRNA [nucleus] leads to mRNA (inhibited by IRS1 [nucleus], ANKRD13C [nucleus], YTHDF3; promoted by IRS1 [nucleus]; PMID 35501308)
- H2/3/4 {M} [nucleus] leads to H2/3/4 [nucleus]
- H2/3/4 {M} [nucleus] inhibits pre-mRNA [nucleus]
- CpGs in DNA [nucleus] leads to CpGs in DNA {M} [nucleus] (promoted by DNMT3A [nucleus])
- CpGs in DNA {M} [nucleus] inhibits pre-mRNA [nucleus]
- CpGs in DNA {M} [nucleus] leads to CpGs in DNA [nucleus] (promoted by (TET2, CADM1); PMID 33520997)
- Adenosine [nucleus] leads to m6A {M} [nucleus]
- m6A {M} [nucleus] leads to Adenosine [nucleus] (promoted by PIP4K2A [nucleus])

Genes and proteins (18): METTL3, FTO, PIP4K2A, ANKRD13C, HDAC1, NOL9, DNMT1, IRS1, DNMT3A, GGT6, IFITM1, EP300, CREBBP, HDAC2, TET2, CADM1, YTHDF3, EZH2

This is the pathway: Hallmark of cancer: non-mutational epigenetic reprogramming
Organism: Bos taurus. WikiPathways WP5483.
This pathway was inferred from Homo sapiens pathway WP5483.gpml (WP5483_r141973) with a 94.0% conversion rate.
Classified as: cancer pathway; regulatory pathway

Hallmarks of Cancer: Nonmutational epigenetical programming

Diagram labels: Maintains methylated DNA-state during replication
Notes on components:
- ANKRD13C: YTHDF2 binds to m6A regions to promote degradation of mRNA
- Adenosine: In RRACH domain
- YTHDF3: YTHDF2 binds to m6A regions to promote degradation of mRNA
- CpGs in DNA: Mostly de nono methylation
Literature for components:
- FTO: PMID 33741917
- ANKRD13C: PMID 33593354
- pre-mRNA: PMID 29348140
- YTHDF3: PMID 28106072
- CpGs in DNA: PMID 32751889
- CpGs in DNA {M}: PMID 32751889
References:
- Yan H et al. (2022) Roles and mechanisms of the m(6)A reader YTHDC1 in biological processes and diseases. Cell Death Discov. PMID 35501308
- Tsiouplis NJ et al. (2020) TET-Mediated Epigenetic Regulation in Immune Cell Development and Disease. Front Cell Dev Biol. PMID 33520997
- Shi H et al. (2017) YTHDF3 facilitates translation and decay of N(6)-methyladenosine-modified RNA. Cell Res. PMID 28106072
- Wang JY et al. (2021) The biological function of m6A reader YTHDF2 and its role in human disease. Cancer Cell Int. PMID 33593354
- Zhang J et al. (2020) DNA Methyltransferases in Cancer: Biology, Paradox, Aberrations, and Targeted Therapy. Cancers (Basel). PMID 32751889
- Durbin AD et al. (2022) EP300 Selectively Controls the Enhancer Landscape of MYCN-Amplified Neuroblastoma. Cancer Discov. PMID 34772733
- Farooqi AA et al. (2022) Epigenetic deregulation in cancer: Enzyme players and non-coding RNAs. Semin Cancer Biol. PMID 32738290
- Chen Z et al. (2021) The roles and mechanisms of the m6A reader protein YTHDF1 in tumor biology and human diseases. Mol Ther Nucleic Acids. PMID 34853726
- Schöller E et al. (2018) Interactions, localization, and phosphorylation of the m(6)A generating METTL3-METTL14-WTAP complex. RNA. PMID 29348140
- Relier S et al. (2021) FTO-mediated cytoplasmic m(6)A(m) demethylation adjusts stem-like properties in colorectal cancer cell. Nat Commun. PMID 33741917